RNA biosynthesis > RNA polymerase II-dependent transcription > transcription termination > helicase (SEN1)
Vanilla planifolia, MapMan bin assignment (PLAZA 5.0)

Identifier: 15.3.6.1
Parent bin: RNA biosynthesis > RNA polymerase II-dependent transcription > transcription termination

Genes assigned to this bin (1):
- HPP92_017101
